A KEGG organism pathway
Organism: Acinetobacter cumulans (Prokaryotes > Bacteria > other Gammaproteobacteria > Acinetobacter)
Derived from the reference map by orthology, which does not show that the pathway is active here.

Reaction sequence 1
(1) D-Fructose 6-phosphate <=> D-Mannose 6-phosphate. D-Mannose 6-phosphate <=> D-Fructose 6-phosphate (R00772, EC 5.3.1.8). Catalysed by mannose-1-phosphate guanylyltransferase / mannose-6-phosphate isomerase: C9E88_009060.
(2) D-Mannose 6-phosphate <=> D-Mannose 1-phosphate (R01818, EC 5.4.2.8). Catalysed by phosphomannomutase: C9E88_003775; phosphomannomutase / phosphoglucomutase: C9E88_000205.
(3) D-Mannose 1-phosphate => GDP-mannose. GTP + D-Mannose 1-phosphate <=> Diphosphate + GDP-mannose (R00885, EC 2.7.7.13). Catalysed by mannose-1-phosphate guanylyltransferase / mannose-6-phosphate isomerase: C9E88_009060.

Reaction sequence 2
(1) GDP-mannose => GDP-4-dehydro-6-deoxy-D-mannose. GDP-mannose <=> GDP-4-dehydro-6-deoxy-D-mannose + H2O (R00888, EC 4.2.1.47). Catalysed by GDPmannose 4,6-dehydratase: gmd (C9E88_003850).
(2) GDP-4-dehydro-6-deoxy-D-mannose => GDP-L-fucose. GDP-L-fucose + NADP+ <=> GDP-4-dehydro-6-deoxy-D-mannose + NADPH + H+ (R05692, EC 1.1.1.271). Catalysed by GDP-L-fucose synthase: C9E88_003845.

Further reactions
* D-Fructose 1,6-bisphosphate => D-Fructose 6-phosphate. D-Fructose 1,6-bisphosphate + H2O <=> D-Fructose 6-phosphate + Orthophosphate (R00762, EC 3.1.3.11). Catalysed by fructose-1,6-bisphosphatase I: C9E88_015145.
* D-Fructose 1,6-bisphosphate <=> D-Glyceraldehyde 3-phosphate. D-Fructose 1,6-bisphosphate <=> Glycerone phosphate + D-Glyceraldehyde 3-phosphate (R01068, EC 4.1.2.13). Catalysed by fructose-bisphosphate aldolase, class II: C9E88_010720.
* D-Glyceraldehyde 3-phosphate <=> Glycerone phosphate (R01015, EC 5.3.1.1). Catalysed by triosephosphate isomerase (TIM): C9E88_002765.
* D-Fructose 1-phosphate <=> Glycerone phosphate + D-Glyceraldehyde (R02568, EC 4.1.2.13). Catalysed by fructose-bisphosphate aldolase, class II: C9E88_010720.
* D-Fructose 1-phosphate => D-Fructose 1,6-bisphosphate. ATP + D-Fructose 1-phosphate <=> ADP + D-Fructose 1,6-bisphosphate (R13203, EC 2.7.1.56). Catalysed by 1-phosphofructokinase: pfkB (C9E88_003680).
* D-Fructose => D-Fructose 1-phosphate. Protein N(pi)-phospho-L-histidine + D-Fructose <=> Protein histidine + D-Fructose 1-phosphate (R03232, EC 2.7.1.202). Catalysed by fructose PTS system EIIBC or EIIC component: C9E88_003675.

This pathway is Fructose and mannose metabolism - Acinetobacter cumulans.
KEGG pathway acum00051
Class: Metabolism > Carbohydrate metabolism

Modules complete in this genome
* GDP-L-Fuc biosynthesis, GDP-Man => GDP-L-Fuc (M01016)
* GDP-Man biosynthesis, Fru-6P => GDP-Man (M01000)
